EMBL GEMs Pseudoalteromonas translucida KMM 520: Fatty acid activation
Organism: Pseudoalteromonas translucida KMM 520
3 reactions and 2 genes.
The model file names no subsystems; reactions are grouped by the subsystem or pathway that their identifiers have in BiGG, VMH, KEGG or MetaCyc, so a group may be only a fragment of its pathway.

reaction | equation | compartment | EC | gene rule | PMID
Fatty acid  CoA ligase  hexadecanoate | ATP + CoA + Hexadecanoate (n-C16:0) -> AMP + Palmitoyl-CoA (n-C16:0CoA) + Diphosphate | cytosol | 6.2.1.3 | WP_058373306.1 or WP_058373840.1 | -
Fatty acid  CoA ligase  hexadecenoate | ATP + CoA + Hexadecenoate (n-C16:1) -> AMP + Hexadecenoyl-CoA (n-C16:1CoA) + Diphosphate | cytosol | - | WP_058373306.1 or WP_058373840.1 | -
Fatty acid  CoA ligase  octadecenoate | ATP + CoA + Octadecenoate (n-C18:1) -> AMP + Octadecenoyl-CoA (n-C18:1CoA) + Diphosphate | cytosol | - | WP_058373306.1 or WP_058373840.1 | -

Genes: WP_058373306.1, WP_058373840.1